Protein biosynthesis > ribosome biogenesis > small ribosomal subunit (SSU) > SSU processome > pre-40S ribosomal subunit nuclear assembly > assembly factor (Sof1)
Tarenaya hassleriana, MapMan bin assignment (PLAZA 5.0)

Identifier: 17.1.3.2.1.7
Parent bin: Protein biosynthesis > ribosome biogenesis > small ribosomal subunit (SSU) > SSU processome > pre-40S ribosomal subunit nuclear assembly

Genes assigned to this bin (1):
- THA.LOC104804051
